Glycerolipid metabolism in Photobacterium gaetbulicola Gung47
Subsystem of EMBL GEMs Photobacterium gaetbulicola Gung47, a genome-scale metabolic model of Photobacterium gaetbulicola Gung47. It holds 3 reactions and 4 genes.
The model file names no subsystems; reactions are grouped by the subsystem or pathway that their identifiers have in BiGG, VMH, KEGG or MetaCyc, so a group may be only a fragment of its pathway.

1. Alcohol dehydrogenase  glycerol  NADP (ALCD19y), EC 1.1.1.72
   D-Glyceraldehyde + H+ + NADPH → Glycerol + NADP+  (cytosol)
   Genes: WP_044620818.1 or WP_044621276.1

2. Dihydroxyacetone kinase (DHAK), EC 2.7.1.29
   ATP + Dihydroxyacetone → ADP + Dihydroxyacetone phosphate + H+  (cytosol)
   Genes: WP_044624122.1

3. D-Glyceraldehyde dehydrogenase (GLYALDDr), EC 1.2.1.3
   D-Glyceraldehyde + H2O + NAD+ → (R)-Glycerate + 2 H+ + NADH  (cytosol)
   Genes: WP_044623474.1

Genes: WP_044620818.1, WP_044621276.1, WP_044624122.1, WP_044623474.1